# Cytoskeleton organisation > microtubular network > microtubule Tubulin heterodimer formation > Augmin gamma-Tubulin Ring Complex recruiting complex > component AUG4

Organism: Chara braunii
Source: MapMan bin assignment (PLAZA 5.0)

Genes assigned to this bin (2):
- CBR_g19746
- CBR_g6714

Identifier: 20.1.2.2.4
Parent bin: Cytoskeleton organisation > microtubular network > microtubule Tubulin heterodimer formation > Augmin gamma-Tubulin Ring Complex recruiting complex
